AGORA2 Clostridium butyricum DKU 01: Ubiquinone and other terpenoid-quinone biosynthesis
Organism: Clostridium butyricum DKU 01
18 reactions and 1 gene.

1. Chorismate pyruvate lyase (CHRPL), EC 4.1.3.40
   chorismate => 4-hydroxybenzoate + Pyruvate  (cytosol)

2. Hydroxybenzoate octaprenyltransferase (HBZOPT), EC 2.5.1.39
   4-hydroxybenzoate + all-trans-Octaprenyl diphosphate => 3-Octaprenyl-4-hydroxybenzoate + Diphosphate  (cytosol)

3. Octaprenyl-hydroxybenzoate decarboxylase (OPHBDC), EC 4.1.1.-
   3-Octaprenyl-4-hydroxybenzoate + proton => 2-Octaprenylphenol + Carbon dioxide  (cytosol)
   Genes: 1306409.3.3422_6.peg

4. 2-Octaprenylphenol hydroxylase (anaerobic) (OPHHX3)
   2-Octaprenylphenol + 2 ATP + 3 Water + Nicotinamide adenine dinucleotide => 2-Octaprenyl-6-hydroxyphenol + 2 ADP + 3 proton + Nicotinamide adenine dinucleotide - reduced + 2 hydrogenphosphate  (cytosol)

5. 2-octaprenyl-6-hydroxyphenol methylase (OHPHM), EC 2.1.1.222, 2.1.1.64
   2-Octaprenyl-6-hydroxyphenol + S-Adenosyl-L-methionine => 2-Octaprenyl-6-methoxyphenol + S-Adenosyl-L-homocysteine + proton  (cytosol)

6. 2-octaprenyl-6-methoxyphenol hydroxylase (anaerobic) (OMPHHX3), EC 1.14.13.-
   2-Octaprenyl-6-methoxyphenol + 2 ATP + 3 Water + Nicotinamide adenine dinucleotide => 2-Octaprenyl-6-methoxy-1,4-benzoquinol + 2 ADP + 3 proton + Nicotinamide adenine dinucleotide - reduced + 2 hydrogenphosphate  (cytosol)

7. 2-Octaprenyl-6-methoxy-benzoquinol methylase (OMBZLM), EC 2.1.1.201
   2-Octaprenyl-6-methoxy-1,4-benzoquinol + S-Adenosyl-L-methionine => 2-Octaprenyl-3-methyl-6-methoxy- 1,4-benzoquinol + S-Adenosyl-L-homocysteine + proton  (cytosol)

8. 2-Octaprenyl-3-methyl-6-methoxy-1,4-benzoquinol hydroxylase (anaerobic) (OMMBLHX3), EC 1.14.13.-
   2-Octaprenyl-3-methyl-6-methoxy- 1,4-benzoquinol + 2 ATP + 3 Water + Nicotinamide adenine dinucleotide => 2-Octaprenyl-3-methyl-5-hydroxy-6-methoxy-1,4-benzoquinol + 2 ADP + 3 proton + Nicotinamide adenine dinucleotide - reduced + 2 hydrogenphosphate  (cytosol)

9. 3-Dimethylubiquinonol 3-methyltransferase (DMQMT), EC 2.1.1.64
   2-Octaprenyl-3-methyl-5-hydroxy-6-methoxy-1,4-benzoquinol + S-Adenosyl-L-methionine => S-Adenosyl-L-homocysteine + proton + Ubiquinol-8  (cytosol)

10. S-adenosylmethione:2-demthylmenaquinone methyltransferase (menaquinone 7), reversed (AMMQT7rev), EC 2.1.1.163
   S-Adenosyl-L-homocysteine + proton + Menaquinone 7 => 2-Demethylmenaquinone 7 + S-Adenosyl-L-methionine  (cytosol)

11. 1,4-dihydroxy-2-naphthoate polyprenyltransferase (DHNAOT7), EC 2.5.1.74
   2-Demethylmenaquinone 7 + Carbon dioxide + Nicotinamide adenine dinucleotide - reduced + Diphosphate => 1,4-Dihydroxy-2-naphthoate + all-trans-Heptaprenyl diphosphate + Nicotinamide adenine dinucleotide  (cytosol)

12. 1,4-dihydroxy-2-naphthoate octaprenyltransferase (DHNAOT4), EC 2.5.1.74
   1,4-Dihydroxy-2-naphthoate + proton + all-trans-Octaprenyl diphosphate => 2-Demethylmenaquinol 8 + Carbon dioxide + Diphosphate  (cytosol)

13. S-adenosylmethione:2-demthylmenaquinole methyltransferase (menaquinone 8) (AMMQLT8), EC 2.1.1.163
   2-Demethylmenaquinol 8 + S-Adenosyl-L-methionine => S-Adenosyl-L-homocysteine + proton + Menaquinol 8  (cytosol)

14. 2 succinyl 6 hydroxy 2 4 cyclohexadiene 1 carboxylate synthase (2S6HCC), EC 4.2.99.20, 2.2.1.9
   2-Oxoglutarate + proton + Isochorismate <=> 2-Succinyl-6-hydroxy-2,4-cyclohexadiene-1-carboxylate + Carbon dioxide + Pyruvate  (cytosol)

15. O-succinylbenzoate-CoA synthase (SUCBZS), EC 4.2.1.-
   2-Succinyl-6-hydroxy-2,4-cyclohexadiene-1-carboxylate => Water + o-Succinylbenzoate  (cytosol)

16. o-succinylbenzoate-CoA ligase (SUCBZL), EC 6.2.1.26
   ATP + Coenzyme A + o-Succinylbenzoate => AMP + Diphosphate + O-Succinylbenzoyl-CoA  (cytosol)

17. naphthoate synthase (NPHS), EC 4.1.3.36
   O-Succinylbenzoyl-CoA => Coenzyme A + 1,4-Dihydroxy-2-naphthoate  (cytosol)

18. isochorismate synthase (ICHORS), EC 5.4.99.6
   chorismate <=> Isochorismate  (cytosol)